A KEGG organism pathway
Organism: Mycobacterium haemophilum (Prokaryotes > Bacteria > Actinomycetota > Mycobacterium)
The steps and any description are KEGG's general ones. This genome's genes are matched to them by orthology.

Reactions:
- Perillyl aldehyde => Perillic acid. Perillyl aldehyde + H2O + NAD+ <=> Perillic acid + NADH + H+ (R06366, EC 1.2.1.3). Catalysed by aldehyde dehydrogenase (NAD+): B586_01190, B586_01640, B586_05075.
- (R)-Limonene => Limonene-1,2-epoxide. (R)-Limonene + NADH + Oxygen + H+ <=> Limonene-1,2-epoxide + NAD+ + H2O (R06398, EC 1.14.13.107). Catalysed by limonene 1,2-monooxygenase: B586_04220.
- Limonene-1,2-epoxide => Limonene-1,2-diol. Limonene-1,2-epoxide + H2O <=> Limonene-1,2-diol (R05784, EC 3.3.2.8). Catalysed by limonene-1,2-epoxide hydrolase: B586_14735.
- (S)-Limonene => (4S)-Limonene-1,2-epoxide. (S)-Limonene + NADH + H+ + Oxygen <=> (4S)-Limonene-1,2-epoxide + NAD+ + H2O (R09385, EC 1.14.13.107). Catalysed by limonene 1,2-monooxygenase: B586_04220.
- (4S)-Limonene-1,2-epoxide => (1R,2R,4S)-Limonene-1,2-diol. (4S)-Limonene-1,2-epoxide + H2O <=> (1R,2R,4S)-Limonene-1,2-diol (R09387, EC 3.3.2.8). Catalysed by limonene-1,2-epoxide hydrolase: B586_14735.
- (S)-Limonene => (4S)-Limonene-1,2-epoxide. (S)-Limonene + NADPH + Oxygen + H+ <=> (4S)-Limonene-1,2-epoxide + NADP+ + H2O (R09389, EC 1.14.13.107). Catalysed by limonene 1,2-monooxygenase: B586_04220.
- (R)-Limonene => Limonene-1,2-epoxide. (R)-Limonene + NADPH + Oxygen + H+ <=> Limonene-1,2-epoxide + NADP+ + H2O (R09393, EC 1.14.13.107). Catalysed by limonene 1,2-monooxygenase: B586_04220.

Compounds on the reference map, across all species:
(S)-Limonene; (-)-trans-Carveol; (-)-Carvone; (-)-Perillyl alcohol; Perillyl aldehyde; (R)-Limonene; Limonene-1,2-epoxide; Limonene-1,2-diol; (+)-(S)-Carvone; (4R,6R)-cis-Carveol; (1R,2R,4R)-Dihydrocarveol; (1R,2S,4R)-Neo-dihydrocarveol; (1R,4R)-Dihydrocarvone; (1S,2S,4R)-Iso-dihydrocarveol; (1S,2R,4R)-Neoiso-dihydrocarveol; (1S,4R)-Iso-dihydrocarvone; (4R,7R)-4-Isopropenyl-7-methyl-2-oxo-oxepanone; (3S,6R)-6-Isopropenyl-3-methyl-2-oxo-oxepanone; (3R)-6-Hydroxy-3-isopropenyl-heptanoate; (3R)-3-Isopropenyl-6-oxoheptanoate; (5R)-6-Hydroxy-5-isopropenyl-2-methylhexanoate; (3R)-3-Isopropenyl-6-oxoheptanoyl-CoA; (4S,6S)-cis-Carveol; (+)-trans-Carveol; (1R,2S,4S)-Neoiso-dihydrocarveol; (1R,2R,4S)-Iso-dihydrocarveol; (1R,4S)-Iso-dihydrocarvone; (1S,2S,4S)-Dihydrocarveol; (4S,7R)-4-Isopropenyl-7-methyl-2-oxo-oxepanone; (1S,4S)-Dihydrocarvone; (1S,2R,4S)-Neo-dihydrocarveol; (3S)-6-Hydroxy-3-isopropenyl-heptanoate; (3S,6S)-6-Isopropenyl-3-methyl-2-oxo-oxepanone; (3S)-3-Isopropenyl-6-oxoheptanoate; (5S)-6-Hydroxy-5-isopropenyl-2-methylhexanoate; (3S)-3-Isopropenyl-6-oxoheptanoyl-CoA; Perillic acid; Perillyl-CoA; 2-Hydroxy-4-isopropenylcyclohexane-1-carboxyl-CoA; 4-Isopropenyl-2-oxy-cyclohexanecarboxyl-CoA; 3-Isopropenylpimelyl-CoA; (1S,4R)-1-Hydroxy-2-oxolimonene; (4R)-7-Hydroxy-4-isopropenyl-7-methyl-2-oxo-oxepanone; (4S)-Limonene-1,2-epoxide; (1R,2R,4S)-Limonene-1,2-diol; (1R,4S)-1-Hydroxy-2-oxolimonene; (4S)-7-Hydroxy-4-isopropenyl-7-methyl-2-oxo-oxepanone

Name of this pathway: Limonene and pinene degradation - Mycobacterium haemophilum
KEGG pathway mhad00903
Class: Metabolism > Metabolism of terpenoids and polyketides
